Organism: Ananas comosus
Source: PineappleCyc enzyme list, placed on PMN pathways by enzyme name (computationally predicted pathway/genome database)

Steps:
1. L-glutamine + H2O => L-glutamate + ammonia + H+ (EC 3.5.1.38, 3.5.1.2)
   enzyme: glutaminase, encoded by Aco000472, Aco017572, Aco005154, Aco027182, Aco008854, Aco010622, Aco006097, Aco005858, Aco027278, Aco014588, Aco001125, Aco016592, Aco005497, Aco012475, Aco013728, Aco014966, Aco011061, Aco004365, Aco024999, Aco002960, Aco003009, Aco019895, Aco001568, Aco010178, Aco013311, Aco007091, Aco010161, Aco017781

Genes (28): Aco000472, Aco017572, Aco005154, Aco027182, Aco008854, Aco010622, Aco006097, Aco005858, Aco027278, Aco014588, Aco001125, Aco016592, Aco005497, Aco012475, Aco013728, Aco014966, Aco011061, Aco004365, Aco024999, Aco002960, Aco003009, Aco019895, Aco001568, Aco010178, Aco013311, Aco007091, Aco010161, Aco017781

Pathway name: L-glutamine degradation I

Identifier: GLUTAMINDEG-PWY
Pathway class: L-glutamine Degradation
Linked pathways: L-glutamate -> L-glutamate degradation II
Evidence in the reference record: experimental

Summary (from the reference record of this pathway):
General Background

L-glutamine is the amino group donor for many cellular biosynthetic reactions and serves as a storage reservoir of ammonia, playing an important role in nitrogen metabolism. In eukaryotes, L-glutamine is converted to L-glutamate by glutaminase, the enzyme responsible for L-glutamine catabolism. In plants, bacteria, and archaea, L-glutamine can also be converted to L-glutamate by the reversible glutamate synthase reaction, also known as GOGAT for glutamine: α-oxoglutarate aminotransferase (see pathway glutamine degradation II). [Voet04, Gottschalk86]

About This Pathway

Wild-type Escherichia coli K-12 grows only poorly on L-glutamine as the sole source of carbon, although mutants that gain the ability to utilize L-glutamine can be isolated easily [PMID 6115851]. In contrast, L-glutamine supports rapid growth as the sole source of nitrogen, although growth is biphasic with a transition in mid-log phase [PMID 12218022]. No mutants unable to utilize L-glutamine as the sole source of nitrogen have been identified.

Two enzymes able to degrade L-glutamine, glutaminase and glutaminase B, were purified from Escherichia coli B; no mutants were identified at the time, and thus the identity of the genes encoding them has not been established. Recently, two genes encoding glutaminases with properties resembling those of glutaminase A and B have been identified in Escherichia coli K-12 [PMID 18459799]. Reviewed in Reitzer, L., Catabolism of Amino Acids and Related Compounds, Module 3.4.7 [ECOSAL].
